Regulon: AT5G22990 targets
Species: Arabidopsis thaliana
Database: PlantRegMap

Targets with a motif in open or footprinted chromatin (1007):
A/N-InvD, ABC1, ABCG31, ABCG32, ABCI20, ABP1, ACA.l, ACHT1, ACP1, ACR9, ACT2, ADF6, ADK, AER, AGAL2, AGP10, AGP5, AIP2, ALF4, ALG12, AN, ANNAT1, AO1, APG2, APG3,
APG7, APK1A, APL3, APPR6, APX6, ARF1A1C, ARI1, ARI8, ARO4, ARP7, ASG3, ASHR2, AT1G01225, AT1G01540, AT1G02330, AT1G02816, AT1G02870, AT1G03370, AT1G03910, AT1G04680, AT1G04684, AT1G05390, AT1G05400, AT1G05840, AT1G06070,
AT1G06580, AT1G06960, AT1G07070, AT1G07795, AT1G07820, AT1G07830, AT1G07990, AT1G08110, AT1G08350, AT1G08360, AT1G08710, AT1G08845, AT1G10720, AT1G11592, AT1G11800, AT1G11940, AT1G13030, AT1G13040, AT1G13820, AT1G15010, AT1G15885, AT1G15930, AT1G16022, AT1G16040, AT1G16290,
AT1G16650, AT1G16800, AT1G16810, AT1G17330, AT1G17665, AT1G18415, AT1G18430, AT1G18440, AT1G18680, AT1G19060, AT1G19130, AT1G19140, AT1G19290, AT1G19530, AT1G20110, AT1G20480, AT1G20880, AT1G21660, AT1G21738, AT1G21740, AT1G21770, AT1G22140, AT1G22651, AT1G22750, AT1G23440,
AT1G23465, AT1G25420, AT1G27000, AT1G27420, AT1G29060, AT1G29240, AT1G30590, AT1G33590, AT1G33600, AT1G36050, AT1G43245, AT1G47380, AT1G47640, AT1G48450, AT1G48510, AT1G48550, AT1G48560, AT1G48580, AT1G48980, AT1G49180, AT1G50380, AT1G50950, AT1G51370, AT1G52510, AT1G53660,
AT1G53710, AT1G53770, AT1G54320, AT1G55090, AT1G55205, AT1G55830, AT1G55880, AT1G55890, AT1G60080, AT1G61100, AT1G61170, AT1G61840, AT1G61850, AT1G62250, AT1G62790, AT1G62820, AT1G62914, AT1G63420, AT1G63730, AT1G63855, AT1G64583, AT1G65486, AT1G66130, AT1G66190, AT1G67660,
AT1G67785, AT1G68980, AT1G69330, AT1G69340, AT1G69350, AT1G69430, AT1G69610, AT1G69790, AT1G69980, AT1G70570, AT1G71150, AT1G71180, AT1G71210, AT1G72120, AT1G72125, AT1G72175, AT1G73050, AT1G74120, AT1G74130, AT1G74270, AT1G74280, AT1G74680, AT1G74870, AT1G75230, AT1G75340,
AT1G75640, AT1G75810, AT1G76740, AT1G77370, AT1G77420, AT1G77730, AT1G77992, AT1G78190, AT1G78280, AT1G78620, AT1G79190, AT1G80990, AT2G01220, AT2G01410, AT2G02370, AT2G03690, AT2G04540, AT2G04845, AT2G04850, AT2G04900, AT2G05220, AT2G05752, AT2G05755, AT2G05830, AT2G14255,
AT2G14910, AT2G15900, AT2G16365, AT2G16595, AT2G16710, AT2G17670, AT2G18100, AT2G19160, AT2G19630, AT2G19930, AT2G19940, AT2G20740, AT2G20790, AT2G23070, AT2G23118, AT2G23120, AT2G23940, AT2G25310, AT2G25870, AT2G26920, AT2G31600, AT2G31610, AT2G32520, AT2G33010, AT2G34050,
AT2G34357, AT2G35750, AT2G36200, AT2G37240, AT2G37470, AT2G37510, AT2G37580, AT2G38550, AT2G38680, AT2G39260, AT2G39270, AT2G40520, AT2G40640, AT2G40650, AT2G40660, AT2G40700, AT2G40860, AT2G41020, AT2G41250, AT2G41750, AT2G41760, AT2G41945, AT2G41950, AT2G42170, AT2G42247,
AT2G42270, AT2G42310, AT2G43610, AT2G44380, AT2G44578, AT2G45010, AT2G45320, AT2G45695, AT2G45700, AT2G46170, AT2G46900, AT2G46995, AT2G47310, AT2G47360, AT3G01160, AT3G01170, AT3G01319, AT3G02880, AT3G03560, AT3G03570, AT3G04160, AT3G04250, AT3G04560, AT3G04820, AT3G04830,
AT3G05060, AT3G05070, AT3G05350, AT3G05727, AT3G06180, AT3G06440, AT3G06480, AT3G09200, AT3G09340, AT3G09410, AT3G09430, AT3G10815, AT3G11070, AT3G12260, AT3G12650, AT3G13780, AT3G13800, AT3G13910, AT3G14075, AT3G14100, AT3G14120, AT3G14250, AT3G15460, AT3G15770, AT3G16190,
AT3G16750, AT3G16760, AT3G17090, AT3G17130, AT3G18215, AT3G18760, AT3G19560, AT3G20260, AT3G20270, AT3G20430, AT3G20820, AT3G22100, AT3G22450, AT3G24080, AT3G24150, AT3G24180, AT3G24506, AT3G25160, AT3G25580, AT3G25805, AT3G26080, AT3G26430, AT3G26560, AT3G26561, AT3G26580,
AT3G26630, AT3G26890, AT3G27540, AT3G27770, AT3G28720, AT3G29270, AT3G45040, AT3G45050, AT3G45770, AT3G45820, AT3G45830, AT3G46020, AT3G46920, AT3G48960, AT3G50651, AT3G50690, AT3G50790, AT3G50845, AT3G50850, AT3G50860, AT3G50910, AT3G52100, AT3G52120, AT3G53170, AT3G53380,
AT3G53640, AT3G53650, AT3G53668, AT3G53670, AT3G53680, AT3G53690, AT3G54085, AT3G54970, AT3G54980, AT3G56460, AT3G56470, AT3G56570, AT3G57000, AT3G57060, AT3G57062, AT3G57370, AT3G57420, AT3G57450, AT3G57785, AT3G58730, AT3G59020, AT3G59200, AT3G59630, AT3G60510, AT3G60750,
AT3G61113, AT3G61320, AT3G61870, AT3G62060, AT3G62200, AT3G62330, AT3G62400, AT3G62560, AT3G62920, AT3G63220, AT3G63230, AT4G00290, AT4G00525, AT4G00651, AT4G00752, AT4G01280, AT4G01400, AT4G01810, AT4G01865, AT4G01880, AT4G01883, AT4G01897, AT4G02210, AT4G02220, AT4G02660,
AT4G02870, AT4G02871, AT4G03480, AT4G03540, AT4G04190, AT4G04200, AT4G05040, AT4G08310, AT4G08455, AT4G09040, AT4G09520, AT4G09830, AT4G10950, AT4G11270, AT4G11670, AT4G11730, AT4G12010, AT4G12130, AT4G12590, AT4G12600, AT4G14145, AT4G14370, AT4G14615, AT4G14695, AT4G15010,
AT4G15020, AT4G15520, AT4G16748, AT4G16770, AT4G17100, AT4G17370, AT4G17760, AT4G19095, AT4G20480, AT4G21300, AT4G22120, AT4G22785, AT4G23460, AT4G23620, AT4G23840, AT4G24420, AT4G24590, AT4G24630, AT4G24805, AT4G25290, AT4G25300, AT4G25600, AT4G25710, AT4G25719, AT4G26542,
AT4G26555, AT4G28200, AT4G28550, AT4G29790, AT4G30097, AT4G30260, AT4G31050, AT4G31150, AT4G32350, AT4G32378, AT4G32380, AT4G32530, AT4G32870, AT4G32960, AT4G33100, AT4G33355, AT4G33666, AT4G34265, AT4G34540, AT4G34960, AT4G35880, AT4G37820, AT4G38495, AT4G38932, AT4G38950,
AT5G01030, AT5G01850, AT5G01940, AT5G01970, AT5G01980, AT5G02021, AT5G02280, AT5G02502, AT5G02730, AT5G02740, AT5G02811, AT5G03020, AT5G03100, AT5G03700, AT5G03905, AT5G04070, AT5G04520, AT5G05130, AT5G05510, AT5G05520, AT5G06410, AT5G06560, AT5G07380, AT5G07410, AT5G08139,
AT5G09225, AT5G09310, AT5G09370, AT5G10060, AT5G10350, AT5G10650, AT5G10900, AT5G10910, AT5G10980, AT5G11280, AT5G11620, AT5G11720, AT5G11870, AT5G12010, AT5G14280, AT5G14430, AT5G15180, AT5G15220, AT5G15280, AT5G15980, AT5G16250, AT5G16860, AT5G17000, AT5G17010, AT5G17250,
AT5G17270, AT5G17630, AT5G17780, AT5G18040, AT5G19050, AT5G20120, AT5G20660, AT5G20840, AT5G22320, AT5G22340, AT5G22480, AT5G23900, AT5G24450, AT5G24810, AT5G25265, AT5G25790, AT5G26800, AT5G27460, AT5G27470, AT5G27920, AT5G27930, AT5G36960, AT5G37340, AT5G37350, AT5G37480,
AT5G38610, AT5G39410, AT5G39570, AT5G39580, AT5G39581, AT5G40080, AT5G40460, AT5G40520, AT5G40530, AT5G41265, AT5G41270, AT5G41640, AT5G41650, AT5G41670, AT5G41675, AT5G41680, AT5G41774, AT5G41850, AT5G42220, AT5G42290, AT5G42765, AT5G42770, AT5G42950, AT5G43930, AT5G44450,
AT5G44500, AT5G46020, AT5G46630, AT5G46680, AT5G47180, AT5G47360, AT5G47690, AT5G48830, AT5G50370, AT5G51080, AT5G51140, AT5G51380, AT5G51400, AT5G51795, AT5G52530, AT5G53110, AT5G53310, AT5G53340, AT5G54910, AT5G54920, AT5G55580, AT5G55840, AT5G56160, AT5G56350, AT5G56900,
AT5G56910, AT5G57010, AT5G57080, AT5G57460, AT5G57565, AT5G58330, AT5G58340, AT5G58410, AT5G58570, AT5G59060, AT5G59070, AT5G59140, AT5G59230, AT5G61835, AT5G62360, AT5G62370, AT5G62950, AT5G63135, AT5G63290, AT5G63300, AT5G63370, AT5G63480, AT5G64220, AT5G64550, AT5G64552,
AT5G65120, AT5G66005, AT5G67540, AT5G67610, ATERDJ3B, ATG18B, ATG2, ATGRIP, ATL3, AtNug2, ATP3, ATPC2, AtPOT1b, ATRZ-1A, ATS1, ATXR6, ATZW10, BB, BGAL10, BGAL16, BGLU25, BI1, BIR1, BPM2, BPM4,
BRIZ1, BSM, BTI1, BZIP17, bZIP19, BZIP28, Cand7, CB5-A, CBL10, CBL2, CBL3, CCR3, CDKE;1, CGL1, CHIA, CIB1, CID13, CKA3, CLPR4, CLPX, CLV1, COG0212, COPT5, COQ3, COX6B,
cPT4, CRT1, CS26, CSLA11, CSTF64, CYP51G1, CYP59, CYP704B1, CYSA, DABB1, DAN1, DBR1, DCAF1, DECOY, DEG1, DFB, DFO, DGAT2, DGS1, DIS2, DJ1B, DPMS3, EBS1, EBS5, EDA7,
EDM2, EGY1, ELF4-L1, ELF9, emb1067, emb1473, EMB1674, emb1703, EMB1793, EMB1923, emb2191, emb2411, EMB2423, EMB2759, EMB2766, EMB2770, EMB3108, EML2, ER, ERCC1, ERD2, ERS, ETFALPHA, EXO70H1, FAB1B,
FAS2, FAS4, Fes1A, FKBP15-1, FLA14, FLD, FLU, FRS3, FRS6, FTSZ1-1, FUS5, FUS9, GAPCP-2, GATA6, GAUT1, GH9B18, GLB1, GLE1, GLR2.4, GOS11, GPS1, GRP23, GRX4, GSL05, GSL8,
GSTU5, GSTU6, GSTZ1, GTB1, GTE8, GTG2, HAC4, HAC5, HAE, HCEF1, HCF152, HDA15, HDA2, HINT 2, HMA5, HMGB3, HON4, HON5, HPY2, HSF A4A, HSF1, HSFA9, Hsp70b, HSP90.1, HTB9,
HUA2, HYP1, IAA10, ICME-LIKE2, IM, IMB1, IPK2a, KAK, KCS14, KPL, Lhca6, LIP1, LOJ, LON1, LOV1, LPA19, LPA3, LPLAT2, LPPbeta, LTI30, LWD2, MAGO, MAP1C, MAPKKK16, MBD6,
MED9, MEE40, MEE62, MEK1, MIR397a, MIR861, MPK9, MTA, mtACP2, MTM1, MTSSB, NAC003, NdhU, NDL1, NF-YC4, NFU4, NG1, NHX4, NIC2, NIG, NIK2, NMNAT, NodGS, NOXY2, NRPB11,
NSI, NTMC2T6.1, NUDT18, NUDX1, OBP3, OCP3, OHP, ORC4, P4H2, PAD2, PAP15, PBE1, PBF1, PCFS4, PCME, PDCB1, PDE320, PDE338, PDIL1-4, PEP, PEPR1, PERK12, PERK15, PEX11C, PFD6,
PFK4, PGLP2, PHS1, PHT4;6, PHYA, PIP5K6, PLP3a, PnsL2, POLGAMMA2, PP2-B10, PP2AA2, PP7, PPD1, PRA1.A2, PRMT3, PROPEP1, PRORP1, PRP39, PRR7, PSAE-1, PSB28, PSBTN, PUB12, PUB13, PUB39,
PUM23, PUT4, PUT5, PUX5, PYR1, PyrD, RAB28, RABA1e, RABH1c, RABH1d, RAD5, RAD51B, RCF3, RCY1, RD20, RDUF1, RDUF2, RECQL2, RGL2, RH1, RIBA2, RIN1, RKP, RLP26, RMA2,
RMR1, RPL15, RPL24, RPN13, RPS17, RRA3, RRF, RS31, RS31a, RTL2, RTNLB3, RUS2, RUS5, RWA1, RWA3, RWA4, SAC3B, SBI1, SDG20, SDG4, SDH7, SDH8, SDIR1, SEC8, SECE1,
SEF, SGF29b, SGT1B, SHB1, SIP1, SIP3, SKD1, SKL1, SKS2, SMG7, SMO1-2, SNL1, SNM1, SNRK2.3, SOT17, SPT16, SQD2, SRF3, SRO1, SRS, SRT2, SRX, SSE1, STR16, STY46,
SUB1, SUT2, SWEET14, SYP112, SYP41, TAS3, TBL6, TERT, THFS, THY-2, TIL2, TIN1, TOC64-III, TOM22-I, TOM3, TOP1BETA, TOPP4, TPI, TRM10, TRM11, TRN1, TRS120, TT5, TTN1, TTN10,
TTN5, TZP, UBC10, UBC19, UBC35, UBP14, UCP3, UGLYAH, UGT74E2, UGT85A4, ULT1, UPL6, UVH3, VAL3, VFB1, VIP3, VLN2, VPS20.1, VSR4, WHY3, WPP1, WRKY11, WRKY25, WYR, XLG1,
XRCC3, XTH5, XXT4, XYP1, ZIM, ZML1, ZPR3
